# LOC100285685
Organism: Zea mays

Receptors in cell-cell communication lists:
A0A1X7YEA9: listed by PlantPhoneDB; from orthologs
LOC103637953: listed by PlantPhoneDB; from orthologs